One subsystem of Gut microbiome atlas model msp_1869, a genome-scale metabolic model of unclassified Holdemanella (metagenomic species pangenome msp_1869): 5 reactions.
The model file names no subsystems; reactions are grouped by the subsystem or pathway that their identifiers have in BiGG, VMH, KEGG or MetaCyc, so a group may be only a fragment of its pathway.

reaction | equation | compartment | EC | gene rule | PMID
ATP:D-glucose 6-phosphotransferase | ATP + D-Glucose -> ADP + D-glucose-6-phosphate | cytosol | 2.7.1.1, 2.7.1.2 | - | -
1D-myo-Inositol 3-phosphate phosphahydrolase | H2O + Inositol 3-phosphate -> Phosphate + H+ + L-Inositol | cytosol | 3.1.3.25 | - | -
dTTP:alpha-D-glucose-1-phosphate thymidylyltransferase | Glucose-1-phosphate + TTP <-> PPi + dTDPglucose | cytosol | 2.7.7.24, 2.7.7.33 | - | -
dTDPglucose 4,6-hydro-lyase | dTDPglucose -> H2O + dTDP-4-oxo-6-deoxy-D-glucose | cytosol | 4.2.1.46 | - | -
dTDP-6-deoxy-L-mannose:NADP+ 4-oxidoreductase | NADPH + H+ + dTDP-4-oxo-L-rhamnose -> NADP + dTDP-rhamnose | cytosol | 1.1.1.133 | - | -

Subsystem: Streptomycin biosynthesis